One subsystem of EMBL GEMs Idiomarina xiamenensis 10 D 4, a genome-scale metabolic model of Idiomarina xiamenensis 10 D 4: 20 reactions and 8 genes.
The model file names no subsystems; reactions are grouped by the subsystem or pathway that their identifiers have in BiGG, VMH, KEGG or MetaCyc, so a group may be only a fragment of its pathway.

reaction | equation | compartment | EC | gene rule | PMID
Homoserine O trans acetylase | Acetyl-CoA + L-Homoserine <-> CoA + O Acetyl L homoserine | cytosol | 2.3.1.31 | - | -
O acetylhomoserine  thiol  lyase | Hydrogen sulfide + O Acetyl L homoserine -> Acetate + H+ + L-Homocysteine | cytosol | 2.5.1.49 | WP_008489368.1 | -
Cystathionine beta synthase | L-Homocysteine + L-Serine -> L-Cystathionine + H2O | cytosol | 4.2.1.22 | WP_040502866.1 | -
Cystathionine g lyase | L-Cystathionine + H2O -> 2-Oxobutanoate + L-Cysteine + Ammonium | cytosol | 4.4.1.1 | WP_008489368.1 | -
Metb1 | L-Cysteine + O Acetyl L homoserine -> Acetate + L-Cystathionine + H+ | cytosol | 2.5.1.48 | WP_008489368.1 | -
O-succinylhomoserine lyase (L-cysteine) | L-Cysteine + O-Succinyl-L-homoserine -> L-Cystathionine + H+ + Succinate | cytosol | 2.5.1.48 | WP_008489368.1 | -
Homocysteine Methyltransferase | L-Homocysteine + S-Methyl-L-methionine -> H+ + 2 L-Methionine | cytosol | 2.1.1.10 | - | -
Methionine adenosyltransferase | ATP + H2O + L-Methionine -> S-Adenosyl-L-methionine + Phosphate + Diphosphate | cytosol | 2.5.1.6 | WP_008486988.1 | -
Cytosine 5 methyltransferase | S-Adenosyl-L-methionine + Cytosine <-> S-Adenosyl-L-homocysteine + H+ + 5-Methylcytosine | cytosol | 2.1.1.37 | - | -
S-adenosylhomocysteine nucleosidase | S-Adenosyl-L-homocysteine + H2O -> Adenine + S-Ribosyl-L-homocysteine | cytosol | 3.2.2.9 | WP_008488832.1 | -
S-ribosylhomocysteine cleavage enzyme | S-Ribosyl-L-homocysteine -> 4,5-dihydroxy-2,3-pentanedione + L-Homocysteine | cytosol | 4.4.1.21 | - | -
4,5-dihydroxy-2,3-pentanedione cyclization (spontaneous) | 4,5-dihydroxy-2,3-pentanedione -> H2O + 4-hydroxy-5-methyl-3(2H)-furanone | cytosol | - | none (spontaneous) | -
Methionine g lyase | H2O + L-Methionine -> 2-Oxobutanoate + Ammonium + Methanethiol | cytosol | 4.4.1.11 | WP_008487910.1 | -
Methionine oxidation (spontaneous) | Hydrogen peroxide + L-Methionine -> H2O + L-Methionine Sulfoxide | cytosol | - | none (spontaneous) | -
L-methionine-S-oxide reductase | L-Methionine Sulfoxide + Reduced thioredoxin -> H2O + L-Methionine + Oxidized thioredoxin | cytosol | 1.8.4.14 | WP_008487588.1 | -
Methionine oxidation 2 (spontaneous) | Hydrogen peroxide + L-Methionine -> H2O + L-methionine-R-sulfoxide | cytosol | - | none (spontaneous) | -
L-methionine-R-sulfoxide reductase | L-methionine-R-sulfoxide + Reduced thioredoxin -> H2O + L-Methionine + Oxidized thioredoxin | cytosol | 1.8.4.14 | WP_008487484.1 or WP_008487588.1 or (WP_008487484.1 and WP_008488216.1) | -
Homoserine O-succinyltransferase | L-Homoserine + Succinyl-CoA -> CoA + O-Succinyl-L-homoserine | cytosol | 2.3.1.46 | - | -
O-succinylhomoserine lyase (H2S) | Hydrogen sulfide + O-Succinyl-L-homoserine -> H+ + L-Homocysteine + Succinate | cytosol | 2.5.1.48 | WP_008489368.1 | -
O succinylhomoserine lyase  elimination   reversible | H2O + O-Succinyl-L-homoserine -> 2-Oxobutanoate + H+ + Ammonium + Succinate | cytosol | 4.2.99.9 | WP_008489368.1 | -

Genes: WP_008488832.1, WP_008489368.1, WP_040502866.1, WP_008486988.1, WP_008487910.1, WP_008487588.1, WP_008487484.1, WP_008488216.1

Subsystem: Methionine Metabolism